Organism: Streptosporangium album. Proteins placed by automatic annotation (unreviewed entries).

Member: 6-carboxytetrahydropterin synthase (EC 4.1.2.50). Genes: FHR32_002101 (A0A7W7RUT2)
  7,8-dihydroneopterin 3'-triphosphate + H2O = 6-carboxy-5,6,7,8-tetrahydropterin + triphosphate + acetaldehyde + 2 H(+) [RHEA:27966]
Member: 7-carboxy-7-deazaguanine synthase (EC 4.3.99.3). Genes: queE (FHR32_002102, A0A7W7W7Z4)
  6-carboxy-5,6,7,8-tetrahydropterin + H(+) = 7-carboxy-7-carbaguanine + NH4(+) [RHEA:27974]

Pathway: 7-cyano-7-deazaguanine biosynthesis (purine metabolism) in Streptosporangium album.
